Riboflavin metabolism - Komagataeibacter europaeus
KEGG pathway keu00740
Organism: Komagataeibacter europaeus (Prokaryotes > Bacteria > Alphaproteobacteria > Komagataeibacter)
Derived from the reference map by orthology, which does not show that the pathway is active here.
Class: Metabolism > Metabolism of cofactors and vitamins

Riboflavin biosynthesis, plants and bacteria, GTP => riboflavin/FMN/FAD (module M00125, partly present):
Step 1: GTP => 2,5-Diamino-6-(5-phospho-D-ribosylamino)pyrimidin-4(3H)-one. GTP + 4 H2O <=> Formate + 2,5-Diamino-6-(5-phospho-D-ribosylamino)pyrimidin-4(3H)-one + 2 Orthophosphate (R00425, EC 3.5.4.25). Catalysed by 3,4-dihydroxy 2-butanone 4-phosphate synthase / GTP cyclohydrolase II: S101446_02268.
Step 2: 2,5-Diamino-6-(5-phospho-D-ribosylamino)pyrimidin-4(3H)-one => 5-Amino-6-(5'-phosphoribosylamino)uracil. 2,5-Diamino-6-(5-phospho-D-ribosylamino)pyrimidin-4(3H)-one + H2O <=> 5-Amino-6-(5'-phosphoribosylamino)uracil + Ammonia (R03459, EC 3.5.4.26). Catalysed by diaminohydroxyphosphoribosylaminopyrimidine deaminase / 5-amino-6-(5-phosphoribosylamino)uracil reductase: ribD (S101446_02266).
Step 3: 5-Amino-6-(5'-phosphoribosylamino)uracil => 5-Amino-6-(5'-phospho-D-ribitylamino)uracil. 5-Amino-6-(5'-phospho-D-ribitylamino)uracil + NADP+ <=> 5-Amino-6-(5'-phosphoribosylamino)uracil + NADPH + H+ (R03458, EC 1.1.1.193). Catalysed by diaminohydroxyphosphoribosylaminopyrimidine deaminase / 5-amino-6-(5-phosphoribosylamino)uracil reductase: ribD.
Step 4: 5-Amino-6-(5'-phospho-D-ribitylamino)uracil => 5-Amino-6-(1-D-ribitylamino)uracil. Reaction R07280. No gene is listed for this step.
Step 5: New starting compound: D-Ribulose 5-phosphate => L-3,4-Dihydroxybutan-2-one 4-phosphate. D-Ribulose 5-phosphate <=> L-3,4-Dihydroxybutan-2-one 4-phosphate + Formate (R07281, EC 4.1.99.12). Catalysed by 3,4-dihydroxy 2-butanone 4-phosphate synthase / GTP cyclohydrolase II: S101446_02268.
Step 6: 5-Amino-6-(1-D-ribitylamino)uracil + L-3,4-Dihydroxybutan-2-one 4-phosphate => 6,7-Dimethyl-8-(D-ribityl)lumazine. 5-Amino-6-(1-D-ribitylamino)uracil + L-3,4-Dihydroxybutan-2-one 4-phosphate <=> 6,7-Dimethyl-8-(D-ribityl)lumazine + 2 H2O + Orthophosphate (R04457, EC 2.5.1.78). Catalysed by 6,7-dimethyl-8-ribityllumazine synthase: ribH (S101446_02269).
Step 7: 6,7-Dimethyl-8-(D-ribityl)lumazine => Riboflavin. 2 6,7-Dimethyl-8-(D-ribityl)lumazine <=> Riboflavin + 5-Amino-6-(1-D-ribitylamino)uracil (R00066, EC 2.5.1.9). Catalysed by riboflavin synthase: ribE (S101446_02267).
Step 8: Riboflavin => FMN. ATP + Riboflavin <=> ADP + FMN (R00549, EC 2.7.1.26). Catalysed by riboflavin kinase / FMN adenylyltransferase: ribF (S101446_01811).
Step 9: FMN => FAD. ATP + FMN <=> Diphosphate + FAD (R00161, EC 2.7.7.2). Catalysed by riboflavin kinase / FMN adenylyltransferase: ribF.

Further reactions:
- FMN => Riboflavin. FMN + H2O <=> Riboflavin + Orthophosphate (R00548, EC 3.1.3.2). Catalysed by 4-phytase / acid phosphatase: appA (S101446_02698); acid phosphatase (class A): phoN (S101446_00246), S101446_02145.
- FMN => Reduced FMN. Reduced FMN + NAD+ <=> FMN + NADH + H+ (R05705, EC 1.5.1.36). Catalysed by flavin reductase (NADH): rutF (S101446_00274).
- Reduced FMN => Dimethylbenzimidazole. Reduced FMN + Oxygen <=> Dimethylbenzimidazole + D-Erythrose 4-phosphate + H2O (R09083, EC 1.13.11.79). Catalysed by 5,6-dimethylbenzimidazole synthase: bluB (S101446_02107).
- Dimethylallyl phosphate + Reduced FMN => Prenylated FMNH2. Dimethylallyl phosphate + Reduced FMN <=> Prenylated FMNH2 + Orthophosphate (R11225, EC 2.5.1.129). Catalysed by flavin prenyltransferase: ubiX (S101446_00768).
- Riboflavin => Reduced riboflavin. Reduced riboflavin + NAD+ <=> Riboflavin + NADH + H+ (R09750, EC 1.5.1.36). Catalysed by flavin reductase (NADH): rutF.
- FAD => FADH2. FADH2 + NAD+ <=> FAD + NADH + H+ (R09748, EC 1.5.1.36). Catalysed by flavin reductase (NADH): rutF.
- Prenol => Dimethylallyl phosphate. Prenol + ATP <=> Dimethylallyl phosphate + ADP (R12897, EC 2.7.1.-). Catalysed by hydroxyethylthiazole kinase: thiM (S101446_03076).

Compounds on the reference map, across all species:
FAD; GTP; FMN; D-Ribulose 5-phosphate; Dimethylallyl diphosphate; Riboflavin; Ribitol; Reduced riboflavin; 5-Amino-6-(5'-phosphoribosylamino)uracil; 2,5-Diamino-6-(5-phospho-D-ribosylamino)pyrimidin-4(3H)-one; FADH2; Prenol; Lumichrome; Reduced FMN; Dimethylbenzimidazole; 6,7-Dimethyl-8-(D-ribityl)lumazine; 5-Amino-6-(5'-phospho-D-ribitylamino)uracil; 5-Amino-6-(1-D-ribitylamino)uracil; 7-Hydroxy-6-methyl-8-ribityllumazine; L-3,4-Dihydroxybutan-2-one 4-phosphate; 2-Amino-5-formylamino-6-(5-phospho-D-ribosylamino)pyrimidin-4(3H)-one; 2,5-Diamino-6-(5-phospho-D-ribitylamino)pyrimidin-4(3H)-one; Dimethylallyl phosphate; Prenylated FMNH2

Related pathways:
- Pentose phosphate pathway; Pentose and glucuronate interconversions; Purine metabolism; Porphyrin metabolism; Terpenoid backbone biosynthesis
